Nucleotides and nucleic acids in Nocardiopsis flavescens CGMCC 4 5723
Subsystem of EMBL GEMs Nocardiopsis flavescens CGMCC 4 5723, a genome-scale metabolic model of Nocardiopsis flavescens CGMCC 4 5723. It holds 4 reactions and 1 gene.
The model file names no subsystems; reactions are grouped by the subsystem or pathway that their identifiers have in BiGG, VMH, KEGG or MetaCyc, so a group may be only a fragment of its pathway.

reaction | equation | compartment | EC | gene rule | PMID
3  nucleotidase  3  AMP | H2O + 3'-AMP => Adenosine + Phosphate | cytosol | 3.1.3.6 | WP_073374097.1 | -
3  nucleotidase  3  UMP | H2O + 3'-UMP => Phosphate + Uridine | cytosol | 3.1.3.6 | WP_073374097.1 | -
3  nucleotidase  3  cMP | H2O + 3'-cmp => Cytidine + Phosphate | cytosol | 3.1.3.6 | WP_073374097.1 | -
3  nucleotidase  guanosine 3  phosphate | H2O + 3'-GMP => Guanosine + Phosphate | cytosol | 3.1.3.6 | WP_073374097.1 | -